MapMan bin: Nutrient uptake > metal homeostasis > reduction-based strategy uptake
Species: Tripterygium wilfordii
Database: MapMan bin assignment (PLAZA 5.0)
Identifier: 25.4.1
Parent bin: Nutrient uptake > metal homeostasis
Child terms with annotated genes: Nutrient uptake > metal homeostasis > reduction-based strategy uptake > metal ion-chelate reductase (FRO) (4)

Nutrient uptake > metal homeostasis > reduction-based strategy uptake > metal ion-chelate reductase (FRO) (4):
- TWI23G0156
- TWI59G0528
- TWI59G0951
- TWI59G1411
